# Glycosaminoglycan biosynthesis - chondroitin sulfate / dermatan sulfate - Scomber japonicus (chub mackerel)
KEGG pathway sjo00532
Organism: Scomber japonicus (chub mackerel) (Eukaryotes > Animals > Fishes > other Teleostei)
Genes are placed on KEGG's reference pathway by orthology. The organism may not use every step.
Class: Metabolism > Glycan biosynthesis and metabolism

[Glycosaminoglycan biosynthesis, linkage tetrasaccharide (module M00057, complete in this genome)]
1) [Protein]-L-serine => (Xyl)1 (Ser)1. UDP-D-xylose + [Protein]-L-serine <=> UDP + G00154 (R05925, EC 2.4.2.26). Catalysed by protein xylosyltransferase: xylt1 (128375704), xylt2 (128379099).
2) (Xyl)1 (Ser)1 => (Gal)1 (Xyl)1 (Ser)1. UDP-D-galactose + G00154 <=> UDP + G00155 (R05926, EC 2.4.1.133). Catalysed by xylosylprotein 4-beta-galactosyltransferase: b4galt7 (128363221).
3) (Gal)1 (Xyl)1 (Ser)1 => (Gal)2 (Xyl)1 (Ser)1. UDP-D-galactose + G00155 <=> UDP + G00156 (R05927, EC 2.4.1.134). Catalysed by galactosylxylosylprotein 3-beta-galactosyltransferase: b3galt6 (128355846).
4) (Gal)2 (Xyl)1 (Ser)1 => (Gal)2 (GlcA)1 (Xyl)1 (Ser)1. UDP-D-glucuronate + G00156 <=> UDP + G00157 (R05928, EC 2.4.1.135). Catalysed by galactosylgalactosylxylosylprotein 3-beta-glucuronosyltransferase 3: b3gat3 (128384223).

[Glycosaminoglycan biosynthesis, chondroitin sulfate backbone (module M00058, complete in this genome)]
1) (Gal)2 (GlcA)1 (Xyl)1 (Ser)1 => (Gal)2 (GalNAc)1 (GlcA)1 (Xyl)1 (Ser)1. UDP-N-acetyl-D-galactosamine + G00157 <=> UDP + G00158 (R05929, EC 2.4.1.174). Catalysed by chondroitin sulfate N-acetylgalactosaminyltransferase 1/2: 128364903, csgalnact2 (128372604), csgalnact1a (128380363).
2) (Gal)2 (GalNAc)1 (GlcA)1 (Xyl)1 (Ser)1 => (Gal)2 (GalNAc)1 (GlcA)2 (Xyl)1 (Ser)1. UDP-D-glucuronate + G00158 <=> UDP + G00159 (R05931, EC 2.4.1.226). Catalysed by chondroitin polymerizing factor: chpfa (128368070); chondroitin polymerizing factor 2: chpf2 (128382701); chondroitin sulfate synthase: chsy1 (128362036), chsy3 (128380257).
3) (Gal)2 (GalNAc)1 (GlcA)2 (Xyl)1 (Ser)1 => (Gal)2 (GalNAc)2 (GlcA)2 (Xyl)1 (Ser)1. UDP-N-acetyl-D-galactosamine + G00159 <=> UDP + G00160 (R05932, EC 2.4.1.175). Catalysed by chondroitin polymerizing factor: chpfa; chondroitin sulfate synthase: chsy1, chsy3.

[Further reactions]
- Chondroitin <=> Dermatan (R04104, EC 5.1.3.19). Catalysed by chondroitin-glucuronate 5-epimerase: dse (128376674), 128382322.

[Other genes on the map]
- chst11 (128353270): carbohydrate sulfotransferase 11 isoform X1 [K01017; EC 2.8.2.5]
- 128356043: carbohydrate sulfotransferase 11-like [K01017; EC 2.8.2.5]
- 128357482: carbohydrate sulfotransferase 11-like [K01017; EC 2.8.2.5]
- chst3a (128372906): carbohydrate sulfotransferase 3a [K01020; EC 2.8.2.17]
- chst3b (128381548): carbohydrate sulfotransferase 3b [K01020; EC 2.8.2.17]
- usta (128377629): dermatan/chondrotin sulfate uronyl 2-O-sulfotransferase UST [K03193; EC 2.8.2.-]
- 128378296: carbohydrate sulfotransferase 12-like [K04742; EC 2.8.2.5]
- 128380163: carbohydrate sulfotransferase 12-like [K04742; EC 2.8.2.5]
- 128383452: carbohydrate sulfotransferase 12-like [K04742; EC 2.8.2.5]
- chst7 (128361657): carbohydrate sulfotransferase 7 [K04743; EC 2.8.2.17]
- chst14 (128362116): carbohydrate sulfotransferase 14 [K08105; EC 2.8.2.35]
- 128372787: carbohydrate sulfotransferase 15-like [K08106; EC 2.8.2.33]
- 128381401: carbohydrate sulfotransferase 15-like [K08106; EC 2.8.2.33]

[Modules complete in this genome]
- Glycosaminoglycan biosynthesis, linkage tetrasaccharide (M00057)
- Glycosaminoglycan biosynthesis, chondroitin sulfate backbone (M00058)
